A KEGG organism pathway
Organism: Sphingobium xenophagum (Prokaryotes > Bacteria > Alphaproteobacteria > Sphingobium)
The steps and any description are KEGG's general ones. This genome's genes are matched to them by orthology.

Reactions
Feruloyl-CoA => 4-Hydroxy-3-methoxyphenyl-beta-hydroxypropanoyl-CoA. Feruloyl-CoA + H2O <=> 4-Hydroxy-3-methoxyphenyl-beta-hydroxypropanoyl-CoA (R05772, EC 4.1.2.61). Catalysed by feruloyl-CoA hydratase/lyase: CJD35_16325.
4-Hydroxy-3-methoxyphenyl-beta-hydroxypropanoyl-CoA <=> 4-Hydroxy-3-methoxy-benzaldehyde + Acetyl-CoA (R05773, EC 4.1.2.61). Catalysed by feruloyl-CoA hydratase/lyase: CJD35_16325.

Compounds on the reference map, across all species
Acetyl-CoA; Phosphoenolpyruvate; L-Tryptophan; L-Phenylalanine; Malonyl-CoA; Anthranilate; Benzoate; Cholesterol; p-Coumaroyl-CoA; Chorismate; Prephenate; Caffeoyl-CoA; Feruloyl-CoA; trans-Cinnamate; Shikimate; 2-Methylpropanoyl-CoA; Squalene; 4-Hydroxy-3-methoxy-benzaldehyde; Salicylate; (S)-2,3-Epoxysqualene; Caffeate; Ferulate; Ephedrine; Camptothecin; (+)-(1S,2S)-Pseudoephedrine; N-Methylanthranilate; 3-alpha(S)-Strictosidine; (R)-2-Methylimino-1-phenylpropan-1-ol; N-Acetylanthranilate; Cinchonine; Solanidine; Capsaicin; 4-Hydroxy-3-methoxyphenyl-beta-hydroxypropanoyl-CoA; D-Cathine; Cathinone; Euphol; Hopane-29-acetate; Azadirachtin A; Cucurbitacin B; Cucurbitacin C; Cucurbitacin D; Cucurbitacin E; Cucurbitacin I; Acronycine; Dictamnine; Melicopicine; Peganine; Rutacridone; Skimmianine; Solanine; Tomatidine; Tomatine; Cinchonidine; N-Methylanthraniloyl-CoA; 1,3-Dihydroxy-N-methylacridone; Vanillylamine; 4-Hydroxy-2-quinolone; (-)-Norephedrine; Platydesmine; Pumiloside; Strictosamide; Deoxypumiloside; Cinchoninone; Cinchonamine; Corynantheal; Pyruvophenone; 8-Methyl-6-nonenoic acid; Cucurbitadienol; 11-Oxocucurbitadienol; (6E)-8-Methylnon-6-enoyl-CoA; 19-Hydroxycucurbitadienol; 19,25-Dihydroxycucurbitadienol; Deacetylcucurbitacin C; 11-Carbonyl-20beta-hydroxycucurbitadienol; 11-Carbonyl-2beta,20beta-dihydroxycucurbitadienol; 22-Hydroxycholesterol; 22,26-Dihydroxycholesterol; 16alpha,22,26-Trihydroxycholesterol

Name of this pathway: Biosynthesis of various alkaloids - Sphingobium xenophagum
KEGG pathway shyd00996
Class: Metabolism > Biosynthesis of other secondary metabolites

Related pathways
Glycolysis / Gluconeogenesis; Steroid biosynthesis; Phenylalanine, tyrosine and tryptophan biosynthesis
